One subsystem of AGORA2 Lactobacillus vaccinostercus DSM 20634, a genome-scale metabolic model of Lactobacillus vaccinostercus DSM 20634, version 2.01: 23 reactions and 19 genes.
Reactions are grouped by the subsystem they have in other AGORA2 strains.

1. Carbamoyl-Phosphate Synthase (Glutamine-Hydrolysing), EC 6.3.5.5
   2 ATP + L-glutamine + H2O + Bicarbonate -> 2 ADP + Carbamoyl phosphate + L-glutamate + 2 H+ + phosphate  (cytoplasm)
   Genes: (FC26_RS01470 or FC26_RS07680 or FC26_RS07075) and (FC26_RS01465 or FC26_RS07080 or FC26_RS07685)
   Rhea 18636; KEGG R00575; MetaNetX MNXR96485

2. aspartate carbamoyltransferase, EC 2.1.3.2
   L-aspartate + Carbamoyl phosphate -> N-Carbamoyl-L-aspartate + H+ + phosphate  (cytoplasm)
   Genes: FC26_RS07670
   Rhea 20016; KEGG R01397; MetaNetX MNXR96080

3. Dihydroorotase, EC 3.5.2.3
   (S)-dihydroorotate + H2O <-> N-Carbamoyl-L-aspartate + H+  (cytoplasm)
   Genes: FC26_RS07675
   Rhea 24299; KEGG R01993; MetaNetX MNXR97428

4. CTP Synthase (Glutamine), EC 6.3.4.2
   ATP + L-glutamine + H2O + UTP -> ADP + CTP + L-glutamate + 2 H+ + phosphate  (cytoplasm)
   Genes: FC26_RS00155
   Rhea 26429; KEGG R00573; MetaNetX MNXR96945

5. dihydoorotic acid dehydrogenase (quinone8), EC 1.3.5.2
   (S)-dihydroorotate + Ubiquinone-8 -> Orotate + Ubiquinol-8  (cytoplasm)
   Genes: unknown gene and FC26_RS07690
   MetaNetX MNXR68704

6. Orotidine-5-phosphate pyrophosphate phosphoribosyltransferase, EC 2.4.2.10
   Orotate + 5-Phospho-alpha-D-ribose 1-diphosphate -> Orotidine 5-phosphate + Diphosphate  (cytoplasm)
   Genes: FC26_RS07700
   MetaNetX MNXR69599

7. Orotidine-5-Phosphate Decarboxylase, EC 4.1.1.23
   H+ + Orotidine 5-phosphate -> CO2 + UMP  (cytoplasm)
   Genes: FC26_RS07695
   Rhea 11599; KEGG R00965; MetaNetX MNXR102190

8. dihydroorotic acid (menaquinone-8), EC 1.3.5.2
   (S)-dihydroorotate + Menaquinone 8 -> Menaquinol 8 + Orotate  (cytoplasm)
   Genes: unknown gene and FC26_RS07690
   MetaNetX MNXR26702

9. Uridine Kinase (ATP:Uridine), EC 2.7.1.213, 2.7.1.48
   ATP + Uridine -> ADP + H+ + UMP  (cytoplasm)
   Genes: FC26_RS03465
   KEGG R00964; MetaNetX MNXR105162

10. cytidine kinase (dCTP:Cytidine), EC 2.7.1.48
   Cytidine + dCTP -> CMP + dCDP + H+  (cytoplasm)
   Genes: FC26_RS03465
   MetaNetX MNXR73903

11. cytidine kinase (dUTP:Cytidine), EC 2.7.1.48
   Cytidine + dUTP -> CMP + dUDP + H+  (cytoplasm)
   Genes: FC26_RS03465
   MetaNetX MNXR73904

12. cytidine kinase (dATP:Cytidine), EC 2.7.1.48
   Cytidine + dATP -> CMP + dADP + H+  (cytoplasm)
   Genes: FC26_RS03465
   MetaNetX MNXR59265

13. cytidine kinase (dGTP:Cytidine), EC 2.7.1.48
   Cytidine + dGTP -> CMP + dGDP + H+  (cytoplasm)
   Genes: FC26_RS03465
   MetaNetX MNXR73843

14. cytidine kinase (dTTP:Cytidine), EC 2.7.1.48
   Cytidine + dTTP -> CMP + dTDP + H+  (cytoplasm)
   Genes: FC26_RS03465
   MetaNetX MNXR73844

15. uridine kinase (GTP:Uridine), EC 2.7.1.48
   GTP + Uridine -> GDP + H+ + UMP  (cytoplasm)
   Genes: FC26_RS03465
   KEGG R00968; MetaNetX MNXR105163

16. uridine kinase (ITP:Uridine), EC 2.7.1.48
   ITP(3-) + Uridine -> H+ + IDP(3-) + UMP  (cytoplasm)
   Genes: FC26_RS03465
   KEGG R00970; MetaNetX MNXR105164

17. uridine kinase (UTP:Uridine), EC 2.7.1.48
   Uridine + UTP -> H+ + UDP + UMP  (cytoplasm)
   Genes: FC26_RS03465
   MetaNetX MNXR73712

18. uridine kinase (dCTP:Uridine), EC 2.7.1.48
   dCTP + Uridine -> dCDP + H+ + UMP  (cytoplasm)
   Genes: FC26_RS03465
   MetaNetX MNXR73895

19. uridine kinase (dUTP:Uridine), EC 2.7.1.48
   dUTP + Uridine -> dUDP + H+ + UMP  (cytoplasm)
   Genes: FC26_RS03465
   MetaNetX MNXR73896

20. uridine kinase (dATP:Uridine), EC 2.7.1.48
   dATP + Uridine -> dADP + H+ + UMP  (cytoplasm)
   Genes: FC26_RS03465
   MetaNetX MNXR59266

21. uridine kinase (dGTP:Uridine), EC 2.7.1.48
   dGTP + Uridine -> dGDP + H+ + UMP  (cytoplasm)
   Genes: FC26_RS03465
   MetaNetX MNXR73814

22. uridine kinase (dTTP:Uridine), EC 2.7.1.48
   dTTP + Uridine -> dTDP + H+ + UMP  (cytoplasm)
   Genes: FC26_RS03465
   MetaNetX MNXR73845

23. yUMP synthetase, EC 4.2.1.70
   alpha-D-Ribose 5-phosphate + uracil <-> H2O + Pseudouridine 5-phosphate  (cytoplasm)
   Genes: (FC26_RS00885 and FC26_RS05590) or (unknown gene and FC26_RS12045 and unknown gene and FC26_RS01105 and unknown gene and (FC26_RS06005 or FC26_RS01475))
   MetaNetX MNXR70083

Subsystem: Pyrimidine synthesis